GMP biosynthesis via salvage pathway in Tabrizicola oligotrophica

Class: Purine metabolism. Proteins placed by automatic annotation (unreviewed entries).

Sub-pathway: GMP from guanine
Step 1 of 1: hypoxanthine phosphoribosyltransferase (EC 2.4.2.8); xanthine phosphoribosyltransferase (EC 2.4.2.22). Genes: gpt (G4Z14_13295, A0A6M0QWV8)
  IMP + diphosphate = hypoxanthine + 5-phospho-alpha-D-ribose 1-diphosphate [RHEA:17973]
  GMP + diphosphate = guanine + 5-phospho-alpha-D-ribose 1-diphosphate [RHEA:25424]
  XMP + diphosphate = xanthine + 5-phospho-alpha-D-ribose 1-diphosphate [RHEA:10800]
